Organism: Paenibacillus uliginis N3/975. Proteins placed by automatic annotation (unreviewed entries).

Sub-pathway: UDP from UMP (UMPK route)
Step 1 of 1: UMP kinase (EC 2.7.4.22). Genes: pyrH (SAMN05661091_2046, A0A1X7H9J9)
  UMP + ATP = UDP + ADP [RHEA:24400]

Sub-pathway: CTP from UDP
Step 2 of 2: CTP synthase (glutamine hydrolyzing) (EC 6.3.4.2). Genes: pyrG (SAMN05661091_5896, A0A1X7HTB4)
  UTP + L-glutamine + ATP + H2O = CTP + L-glutamate + ADP + phosphate + 2 H(+) [RHEA:26426]
  L-glutamine + H2O = L-glutamate + NH4(+) [RHEA:15889]
  UTP + NH4(+) + ATP = CTP + ADP + phosphate + 2 H(+) [RHEA:16597]

Pathway: CTP biosynthesis via de novo pathway (pyrimidine metabolism) in Paenibacillus uliginis N3/975.
